Arginine and proline metabolism in Turicibacter sanguinis ERR2221386
Subsystem of AGORA2 Turicibacter sanguinis ERR2221386, a genome-scale metabolic model of Turicibacter sanguinis ERR2221386, version 2.01. It holds 10 reactions and 10 genes.

1. 5-deoxyadenosine nuclosidase (5DOAN)
   5-Deoxyadenosine + Water -> 5-deoxyribose + Adenine  (cytosol)

2. acetylornithine transaminase (ACOTA), EC 2.6.1.11
   N(2)-acetyl-L-ornithine + 2-Oxoglutarate <-> 2-acetamido-5-oxopentanoate + L-glutamate  (cytosol)
   Genes: ERR2221386.contigs.RAST.CDS.659

3. Adenosylmethionine Decarboxylase (ADMDC), EC 4.1.1.50
   S-Adenosyl-L-methionine + proton -> S-Adenosylmethioninamine + Carbon dioxide  (cytosol)
   Genes: ERR2221386.contigs.RAST.CDS.1512

4. arginine decarboxylase (ARGDC), EC 4.1.1.19
   L-arginine + proton -> agmatinium(2+) + Carbon dioxide  (cytosol)
   Genes: ERR2221386.contigs.RAST.CDS.1513

5. agmatinase (AGMT), EC 3.5.3.11
   agmatinium(2+) + Water -> Putrescine + Urea  (cytosol)
   Genes: ERR2221386.contigs.RAST.CDS.1510

6. L-Erythro-4-Hydroxyglutamate:2-Oxoglutarate Aminotransferase (EHGLAT), EC 2.6.1.1
   2-Oxoglutarate + erythro-4-hydroxy-L-glutamate(1-) -> 4-hydroxy-2-oxoglutarate(2-) + L-glutamate  (cytosol)
   Genes: ERR2221386.contigs.RAST.CDS.437 or ERR2221386.contigs.RAST.CDS.1608

7. 2-dehydro-3-deoxy-phosphogluconate aldolase (DDPGA), EC 4.1.2.14
   4-hydroxy-2-oxoglutarate(2-) <-> glyoxylate + Pyruvate  (cytosol)
   Genes: ERR2221386.contigs.RAST.CDS.1529 and ERR2221386.contigs.RAST.CDS.1529

8. methylthioadenosine nucleosidase (MTAN), EC 3.2.2.16
   5-Methylthioadenosine + Water -> 5-Methylthio-D-ribose + Adenine  (cytosol)
   Genes: (ERR2221386.contigs.RAST.CDS.878 or ERR2221386.contigs.RAST.CDS.968) and (ERR2221386.contigs.RAST.CDS.878 or ERR2221386.contigs.RAST.CDS.968)

9. L-ProlineNADP+ 5-oxidoreductase (P5CRyr), EC 1.5.1.2
   Nicotinamide adenine dinucleotide phosphate + L-proline <-> 1-Pyrroline-5-carboxylate + 2 proton + Nicotinamide adenine dinucleotide phosphate - reduced  (cytosol)
   Genes: ERR2221386.contigs.RAST.CDS.1551

10. L-ProlineNAD+ 5-Oxidoreductase (PRO1x), EC 1.5.1.2, 1.5.99.8
   Nicotinamide adenine dinucleotide + L-proline -> 1-Pyrroline-5-carboxylate + 2 proton + Nicotinamide adenine dinucleotide - reduced  (cytosol)
   Genes: ERR2221386.contigs.RAST.CDS.1551